Organism: Cognaticolwellia beringensis NB097-1, genome GCF_002076895.1 (Gammaproteobacteria); 14 of 15 orthologous groups of one pathway present.

- NuoB, NADH:ubiquinone oxidoreductase 20 kD subunit (chain B) or related Fe-S oxidoreductase (COG0377; EC 7.1.1.2): B5D82_RS02330 (WP_081148905.1, 212 aa)
- NuoD, NADH:ubiquinone oxidoreductase 49 kD subunit (chain D) (COG0649; EC 7.1.1.2): B5D82_RS02335 (WP_216629011.1, 599 aa)
- NuoK, NADH:ubiquinone oxidoreductase subunit 11 or 4L (chain K) (COG0713; EC 7.1.1.2): B5D82_RS02370 (WP_081148913.1, 102 aa)
- NuoA, NADH:ubiquinone oxidoreductase subunit 3 (chain A) (COG0838; EC 7.1.1.2): B5D82_RS02325 (WP_245807541.1, 162 aa)
- NuoJ, NADH:ubiquinone oxidoreductase subunit 6 (chain J) (COG0839; EC 7.1.1.2): B5D82_RS02365 (WP_216629012.1, 176 aa)
- NuoC, NADH:ubiquinone oxidoreductase 27 kD subunit (chain C) (COG0852; EC 7.1.1.2): B5D82_RS02335 (WP_216629011.1, 599 aa)
- NuoH, NADH:ubiquinone oxidoreductase subunit 1 (chain H) (COG1005; EC 7.1.1.2): B5D82_RS02355 (WP_081154252.1, 323 aa)
- NuoN, NADH:ubiquinone oxidoreductase subunit 2 (chain N) (COG1007; EC 7.1.1.2): B5D82_RS20035 (WP_081148917.1, 498 aa)
- NuoM, NADH:ubiquinone oxidoreductase subunit 4 (chain M) (COG1008; EC 7.1.1.2): B5D82_RS02380 (WP_081148916.1, 480 aa)
- NuoL, Membrane H+-translocase/NADH:ubiquinone oxidoreductase subunit 5 (chain L)/Multisubunit Na+/H+ antiporter, MnhA subunit (COG1009; EC 7.1.1.2): B5D82_RS02375 (WP_081148914.1, 635 aa)
- NuoG, NADH dehydrogenase/NADH:ubiquinone oxidoreductase 75 kD subunit (chain G) (COG1034; EC 7.1.1.2): B5D82_RS02350 (WP_081148910.1, 1002 aa)
- NuoI, Formate hydrogenlyase subunit 6/NADH:ubiquinone oxidoreductase 23 kD subunit (chain I) (COG1143; EC 7.1.1.2): B5D82_RS02360 (WP_245807542.1, 177 aa)
- NuoF, NADH:ubiquinone oxidoreductase, NADH-binding 51 kD subunit (chain F) (COG1894; EC 7.1.1.2): B5D82_RS02345 (WP_081148908.1, 468 aa), B5D82_RS17640 (WP_081153419.1, 523 aa)
- NuoE, NADH:ubiquinone oxidoreductase 24 kD subunit (chain E) (COG1905; EC 7.1.1.2): B5D82_RS02340 (WP_081148907.1, 174 aa), B5D82_RS17635 (WP_081153417.1, 160 aa)
Not found in this genome: NDUFA12 (COG3761)

Pathway or system: NADH dehydrogenase.
